Transport, Outer Membrane in Oligotropha carboxidovorans OM5
Subsystem of EMBL GEMs Oligotropha carboxidovorans OM5, a genome-scale metabolic model of Oligotropha carboxidovorans OM5. It holds 27 reactions and 6 genes.
The model file names no subsystems; reactions are grouped by the subsystem or pathway that their identifiers have in BiGG, VMH, KEGG or MetaCyc, so a group may be only a fragment of its pathway.

1. Ketogluconate transport via diffusion  extracellular to periplasm
   2-Dehydro-D-gluconate [extracellular space] <-> 2-Dehydro-D-gluconate [periplasm]

2. 3,4DHBZt2
   3,4-Dihydroxybenzoate [extracellular space] <-> 3,4-Dihydroxybenzoate [periplasm]

3. 3-methylbutanoic acid transport via diffusion (extracellular to periplasm)
   3-Methylbutanoic acid [extracellular space] <-> 3-Methylbutanoic acid [periplasm]
   Genes: WP_012561816.1

4. 4-Hydroxybenzoate transport (extracellular)
   4-Hydroxybenzoate [extracellular space] <-> 4-Hydroxybenzoate [periplasm]
   Genes: WP_012561816.1

5. Arsenate transporter (extracellular to periplasm)
   Arsenate [extracellular space] <-> Arsenate [periplasm]
   Genes: WP_012561816.1

6. Benzoate transport via diffusion (extracellular to periplasm)
   Benzoate [extracellular space] <-> Benzoate [periplasm]
   Genes: WP_012561816.1

7. Cromate transport via diffusion (extracellular to periplasm)
   Chromate [extracellular space] <-> Chromate [periplasm]
   Genes: WP_012561816.1

8. Fatty acid (dodecanoate) transport via facilitated irreversible diffusion (extracellular to periplasm)
   Dodecanoate (n-C12:0) [extracellular space] -> Dodecanoate (n-C12:0) [periplasm]
   Genes: WP_012561909.1

9. Fe-enterobactin transport via ton system (extracellular)
   Fe-enterobactin [extracellular space] + H+ [periplasm] -> H+ [cytosol] + Fe-enterobactin [periplasm]

10. Guanine transport via diffusion (extracellular to periplasm)
   Guanine [extracellular space] <-> Guanine [periplasm]
   Genes: WP_012561816.1

11. Hexadecanoate transport via facilitated irreversible diffusion (extracellular to periplasm)
   Hexadecanoate (n-C16:0) [extracellular space] -> Hexadecanoate (n-C16:0) [periplasm]
   Genes: WP_012561909.1

12. Hexadecenoate transport via facilitated irreversible diffusion (extracellular to periplasm)
   Hexadecenoate (n-C16:1) [extracellular space] -> Hexadecenoate (n-C16:1) [periplasm]
   Genes: WP_012561909.1

13. 4-hydroxyphenylacetate transport via diffusion (extracellular to periplasm)
   4-Hydroxyphenylacetate [extracellular space] <-> 4-Hydroxyphenylacetate [periplasm]

14. Isobutyrate transport via diffusion (extracellular to periplasm)
   Isobutyrate [extracellular space] <-> Isobutyrate [periplasm]
   Genes: WP_012561816.1

15. KDO(2)-lipid IV A transport via vector (periplasm to extracellular)
   KDO(2)-lipid IV(A) [periplasm] -> KDO(2)-lipid IV(A) [extracellular space]

16. L-cysteate transport via ABC system  (extracellular to periplasm)
   L-Cysteate [extracellular space] <-> L-Cysteate [periplasm]
   Genes: WP_012561816.1

17. Octadecanoate transport via facilitated irreversible diffusion (extracellular to periplasm)
   Octadecanoate (n-C18:0) [extracellular space] -> Octadecanoate (n-C18:0) [periplasm]
   Genes: WP_012561909.1

18. Octadecenoate (n-C18:1) transport via facilitated irreversible diffusion (extracellular to periplasm)
   Octadecenoate (n-C18:1) [extracellular space] -> Octadecenoate (n-C18:1) [periplasm]
   Genes: WP_012561909.1

19. Oxalate:Formate antiporter (extracellular to periplasm)
   Oxalate [extracellular space] <-> Oxalate [periplasm]
   Genes: WP_012561816.1

20. Salmochelin S4 Fe III transport via ton system extracellular
   H+ [periplasm] + Salmochelin-S4-Fe-III [extracellular space] -> H+ [cytosol] + Salmochelin-S4-Fe-III [periplasm]

21. Toluene  outer membrane porin transport
   Toluene [extracellular space] <-> Toluene [periplasm]
   Genes: WP_012561816.1

22. Tetradecanoate transport via facilitated irreversible diffusion (extracellular to periplasm)
   Tetradecanoate (n-C14:0) [extracellular space] -> Tetradecanoate (n-C14:0) [periplasm]
   Genes: WP_012561909.1

23. Tetradecenoate transport via facilitated irreversible diffusion (extracellular to periplasm)
   Tetradecenoate (n-C14:1) [extracellular space] -> Tetradecenoate (n-C14:1) [periplasm]
   Genes: WP_012561909.1

24. Novobiocin transport via diffusion (extracellular to periplasm)
   Novobiocin [extracellular space] <-> Novobiocin [periplasm]
   Genes: none (spontaneous)

25. Novobiocin transport via TolC system
   H+ [periplasm] + Novobiocin [periplasm] -> H+ [cytosol] + Novobiocin [extracellular space]
   Genes: (WP_012563229.1 and WP_012563325.1 and WP_013913087.1) or (WP_012563229.1 and WP_012563458.1 and WP_013913087.1)

26. Rifampin transport via diffusion (extracellular to periplasm)
   Rifampin [extracellular space] <-> Rifampin [periplasm]
   Genes: none (spontaneous)

27. Rifampin transport via TolC system
   H+ [periplasm] + Rifampin [periplasm] -> H+ [cytosol] + Rifampin [extracellular space]
   Genes: (WP_012563229.1 and WP_012563325.1 and WP_013913087.1) or (WP_012563229.1 and WP_012563458.1 and WP_013913087.1)